DUMP biosynthesis in Aquiflexum balticum DSM 16537

Class: Pyrimidine metabolism. Proteins placed by automatic annotation (unreviewed entries).

Sub-pathway: dUMP from dCTP (dUTP route)
Step 2 of 2: dUTP diphosphatase (EC 3.6.1.23). Genes: dut (SAMN00777080_2395, A0A1W2H5M9)
  dUTP + H2O = dUMP + diphosphate + H(+) [RHEA:10248]
